Tetrahydrobiopterin metabolism in Haemophilus sputorum HK 2154
Subsystem of AGORA2 Haemophilus sputorum HK 2154, a genome-scale metabolic model of Haemophilus sputorum HK 2154, version 2.01. It holds 3 reactions and 2 genes.
Reactions are grouped by the subsystem they have in other AGORA2 strains.

- 6,7-dihydrobiopterin + proton + Nicotinamide adenine dinucleotide - reduced -> Nicotinamide adenine dinucleotide + 5,6,7,8-tetrahydrobiopterin in the cytoplasm. 6, 7-Dihydropteridine Reductase (EC 1.5.1.34), encoded by HMPREF1128_RS04025.
- GTP + Water -> 7,8-dihydroneopterin 3-triphosphate(4-) + Formate + proton in the cytoplasm. GTP Cyclohydrolase I (EC 3.5.4.16), encoded by 1078483.3.628_1.peg.
- 6,7-dihydrobiopterin + proton + Nicotinamide adenine dinucleotide phosphate - reduced -> Nicotinamide adenine dinucleotide phosphate + 5,6,7,8-tetrahydrobiopterin in the cytoplasm. NADPH:6, 7-Dihydropteridine Oxidoreductase Ec:1.5.1.34, encoded by HMPREF1128_RS04025.